Organism: Galerina marginata CBS 339.88. Proteins placed by automatic annotation (unreviewed entries).

Sub-pathway: (S)-dihydroorotate from bicarbonate
Step 2 of 3: aspartate carbamoyltransferase (EC 2.1.3.2); carbamoyl-phosphate synthase (glutamine-hydrolyzing) (EC 6.3.5.5); carbamoyl-phosphate synthase (ammonia) (EC 6.3.4.16); glutaminase (EC 3.5.1.2). Genes: GALMADRAFT_252306 (A0A067T1U1)
  carbamoyl phosphate + L-aspartate = N-carbamoyl-L-aspartate + phosphate + H(+) [RHEA:20013]
  hydrogencarbonate + L-glutamine + 2 ATP + H2O = carbamoyl phosphate + L-glutamate + 2 ADP + phosphate + 2 H(+) [RHEA:18633]
  hydrogencarbonate + NH4(+) + 2 ATP = carbamoyl phosphate + 2 ADP + phosphate + 2 H(+) [RHEA:18029]
  L-glutamine + H2O = L-glutamate + NH4(+) [RHEA:15889]

Sub-pathway: orotate from (S)-dihydroorotate (quinone route)
Step 1 of 1: dihydroorotate dehydrogenase (quinone) (EC 1.3.5.2). Genes: GALMADRAFT_240830 (A0A067TNJ7)
  (S)-dihydroorotate + a quinone = orotate + a quinol [RHEA:30187]

Not placed at a step:
Other members. Genes: GALMADRAFT_57179 (A0A067THY0), GALMADRAFT_55408 (A0A067TWL0), GALMADRAFT_235953 (A0A067TX89), GALMADRAFT_233983 (A0A067U1L0)

Pathway: UMP biosynthesis via de novo pathway (pyrimidine metabolism) in Galerina marginata CBS 339.88.
